MapMan bin: Nucleotide metabolism > purines > catabolism > guanosine deaminase (GSDA)
Species: Medicago truncatula
Database: MapMan bin assignment (PLAZA 5.0)
Identifier: 6.1.5.2
Parent bin: Nucleotide metabolism > purines > catabolism

Genes assigned to this bin (5):
- Medtr1g081420
- Medtr1g081450
- Medtr1g081550
- Medtr2g045280
- Medtr4g124190
